A KEGG organism pathway
Organism: Budorcas taxicolor (takin) (Eukaryotes > Animals > Mammals > Artiodactyla)
Projected from a reference pathway through KEGG orthologs, so not all of it need apply to this organism.

Reaction sequence 1:
1. D-Mannose => D-Mannose 6-phosphate. ATP + D-Mannose <=> ADP + D-Mannose 6-phosphate (R01326, EC 2.7.1.1). Catalysed by hexokinase: HKDC1 (128047716), HK1 (128048870), HK3 (128050838), HK2 (128055232).
2. D-Mannose 6-phosphate <=> D-Mannose 1-phosphate (R01818, EC 5.4.2.8). Catalysed by phosphomannomutase: PMM2 (128043973), PMM1 (128047985).
3. D-Mannose 1-phosphate => GDP-mannose. GTP + D-Mannose 1-phosphate <=> Diphosphate + GDP-mannose (R00885, EC 2.7.7.13). Catalysed by mannose-1-phosphate guanylyltransferase: GMPPB (128045510), GMPPA (128064610).

Reaction sequence 2:
1. GDP-mannose => GDP-4-dehydro-6-deoxy-D-mannose. GDP-mannose <=> GDP-4-dehydro-6-deoxy-D-mannose + H2O (R00888, EC 4.2.1.47). Catalysed by GDPmannose 4,6-dehydratase: GMDS (128055946).
2. GDP-4-dehydro-6-deoxy-D-mannose => GDP-L-fucose. GDP-L-fucose + NADP+ <=> GDP-4-dehydro-6-deoxy-D-mannose + NADPH + H+ (R05692, EC 1.1.1.271). Catalysed by GDP-L-fucose synthase: GFUS (128059454).

Further reactions:
  D-Fructose 6-phosphate <=> D-Mannose 6-phosphate. D-Mannose 6-phosphate <=> D-Fructose 6-phosphate (R00772, EC 5.3.1.8). Catalysed by mannose-6-phosphate isomerase: MPI (128066403).
  D-Fructose => D-Fructose 6-phosphate. ATP + D-Fructose <=> ADP + D-Fructose 6-phosphate (R00760, EC 2.7.1.1). Catalysed by hexokinase: HKDC1, HK1, HK3, HK2.
  D-Fructose 6-phosphate => D-Fructose 1,6-bisphosphate. ATP + D-Fructose 6-phosphate <=> ADP + D-Fructose 1,6-bisphosphate (R00756, EC 2.7.1.11). Catalysed by 6-phosphofructokinase 1: PFKM (128047347), PFKL (128055287), PFKP (128058707).
  D-Fructose 1,6-bisphosphate => D-Fructose 6-phosphate. D-Fructose 1,6-bisphosphate + H2O <=> D-Fructose 6-phosphate + Orthophosphate (R00762, EC 3.1.3.11). Catalysed by fructose-1,6-bisphosphatase I: FBP2 (128052232), FBP1 (128052506).
  D-Fructose 1,6-bisphosphate <=> D-Glyceraldehyde 3-phosphate. D-Fructose 1,6-bisphosphate <=> Glycerone phosphate + D-Glyceraldehyde 3-phosphate (R01068, EC 4.1.2.13). Catalysed by fructose-bisphosphate aldolase, class I: ALDOA (128043551), ALDOC (128065117).
  D-Glyceraldehyde 3-phosphate <=> Glycerone phosphate (R01015, EC 5.3.1.1). Catalysed by triosephosphate isomerase (TIM): TPI1 (128047576).
  beta-D-Fructose 2,6-bisphosphate => D-Fructose 6-phosphate. beta-D-Fructose 2,6-bisphosphate + H2O <=> D-Fructose 6-phosphate + Orthophosphate (R00763, EC 3.1.3.46). Catalysed by 6-phosphofructo-2-kinase / fructose-2,6-biphosphatase 3: PFKFB3 (128058116); fructose-2,6-bisphosphatase: TIGAR (128047705); 6-phosphofructo-2-kinase / fructose-2,6-biphosphatase 1: PFKFB1 (128069709); 6-phosphofructo-2-kinase / fructose-2,6-biphosphatase 2: PFKFB2 (128061171); 6-phosphofructo-2-kinase / fructose-2,6-biphosphatase 4: PFKFB4 (128051435).
  D-Fructose => D-Fructose 1-phosphate. ATP + D-Fructose <=> ADP + D-Fructose 1-phosphate (R00866, EC 2.7.1.3). Catalysed by ketohexokinase: KHK (128056776), 128071272.
  D-Fructose 1-phosphate <=> Glycerone phosphate + D-Glyceraldehyde (R02568, EC 4.1.2.13). Catalysed by fructose-bisphosphate aldolase, class I: ALDOA, ALDOC.
  D-Glyceraldehyde => D-Glyceraldehyde 3-phosphate. ATP + D-Glyceraldehyde <=> ADP + D-Glyceraldehyde 3-phosphate (R01059, EC 2.7.1.28). Catalysed by triose/dihydroxyacetone kinase / FAD-AMP lyase (cyclizing): TKFC (128068482).
  beta-D-Fructose 2,6-bisphosphate => beta-D-Fructose 6-phosphate. beta-D-Fructose 2,6-bisphosphate + H2O <=> beta-D-Fructose 6-phosphate + Orthophosphate (R02731, EC 3.1.3.46). Catalysed by 6-phosphofructo-2-kinase / fructose-2,6-biphosphatase 3: PFKFB3; fructose-2,6-bisphosphatase: TIGAR.
  D-Sorbitol <=> D-Fructose. D-Sorbitol + NAD+ <=> D-Fructose + NADH + H+ (R00875, EC 1.1.1.14). Catalysed by L-iditol 2-dehydrogenase: SORD (128054210).
  D-Sorbitol <=> alpha-D-Glucose. D-Sorbitol + NADP+ <=> alpha-D-Glucose + NADPH + H+ (R01787, EC 1.1.1.21). Catalysed by aldehyde reductase: 128046310, 128046457.
  L-Fucose => L-Fucose 1-phosphate. ATP + L-Fucose <=> ADP + L-Fucose 1-phosphate (R03161, EC 2.7.1.52). Catalysed by fucokinase: FCSK (128062920).
  L-Fucose 1-phosphate <=> GDP-L-fucose. GTP + L-Fucose 1-phosphate <=> Diphosphate + GDP-L-fucose (R01951, EC 2.7.7.30). Catalysed by fucose-1-phosphate guanylyltransferase: FPGT (128044650).
  L-Fuconate => 2-Dehydro-3-deoxy-L-fuconate. L-Fuconate <=> 2-Dehydro-3-deoxy-L-fuconate + H2O (R03688, EC 4.2.1.68). Catalysed by L-fuconate dehydratase: ENOSF1 (128067475).

Compounds on the reference map, across all species:
D-Fructose 6-phosphate; D-Fructose; GDP-mannose; Glycerone phosphate; D-Glyceraldehyde 3-phosphate; D-Mannose; (S)-Lactate; L-Sorbose; alpha-D-Glucose; D-Mannose 6-phosphate; GDP-L-fucose; D-Fructose 1,6-bisphosphate; Mannitol; (S)-Lactaldehyde; Mannan; L-Rhamnose; D-Glyceraldehyde; D-Mannose 1-phosphate; D-Mannitol 1-phosphate; beta-D-Fructose 2,6-bisphosphate; D-Sorbitol; L-Rhamnulose; GDP-D-mannuronate; L-Fucose; D-Fructose 1-phosphate; Sorbitol 6-phosphate; L-Fuculose 1-phosphate; L-Rhamnulose 1-phosphate; GDP-4-dehydro-6-deoxy-D-mannose; Fructan; D-Allose; L-Fuconate; L-Fuculose; (Alginate)n; L-Rhamnonate; L-Rhamnofuranose; 1,4-beta-D-Mannan; Sorbose 1-phosphate; D-Allose 6-phosphate; GDP-6-deoxy-D-talose; L-Fucose 1-phosphate; L-Rhamnono-1,4-lactone; GDP-6-deoxy-D-mannose; beta-D-Fructose 2-phosphate; 2-Dehydro-3-deoxy-L-fuconate; 2-Dehydro-3-deoxy-L-rhamnonate; (beta-D-Mannuronate)n; Oligouronide with 4-deoxy-alpha-L-erythro-hex-4-enopyranuronosyl group; ADP-mannose; 2-(alpha-D-Mannosyl)-3-phosphoglycerate; 2-O-(alpha-D-Mannosyl)-D-glycerate; L-Fucono-1,5-lactone; D-Allulose 6-phosphate; 2,4-Diketo-3-deoxy-L-fuconate; beta-L-Fucopyranose

The pathway described above: Fructose and mannose metabolism - Budorcas taxicolor (takin)
KEGG pathway btax00051
Class: Metabolism > Carbohydrate metabolism

Modules complete in this genome:
  GDP-L-Fuc biosynthesis, GDP-Man => GDP-L-Fuc (M01016)
  GDP-Man biosynthesis, Man => GDP-Man (M01015)
  GDP-Man biosynthesis, Fru-6P => GDP-Man (M01000)

Related pathways:
  Glycolysis / Gluconeogenesis; Galactose metabolism; Ascorbate and aldarate metabolism; N-Glycan biosynthesis; Amino sugar and nucleotide sugar metabolism; Pyruvate metabolism
